IgSF CAM signaling - Penaeus vannamei (Pacific white shrimp)
KEGG pathway pvm04517
Organism: Penaeus vannamei (Pacific white shrimp) (Eukaryotes > Animals > other Arthropods > Crustaceans)
Genes are placed on KEGG's reference pathway by orthology. The organism may not use every step.

Interactions and regulation (reference wiring, genes placed by orthology):
Key: -> activation, -| inhibition, => induced expression, =| repressed expression, --- binding, -+- dissociation, ..> indirect effect, -/- lost interaction, ... state change.
Nrg/113811230 [NRCAM] --- Nrg/113811230 [NRCAM]
Nrg/113811230 [NRCAM] -> PlexA
113803399 [SRC]/113809176 [SRC] -> Rho1
NetA --- unc-5
unc-5 -> 113817688 [PTPN11]
113803399 [SRC]/113809176 [SRC] -> unc-5 (phosphorylation)
sl -> D-myo-Inositol 1,4,5-trisphosphate
cno -> Rap1
113800972 [SLIT2]/113811035 [SLIT2] --- 113801250 [ROBO2] group (113801250 [ROBO2], 113801252 [ROBO2], 113806140 [ROBO2], 113825761 [ROBO2], 113829415 [ROBO2], 113829829 [ROBO2])
113801250 [ROBO2] group -> 113818925 [SRGAP]; Abl
113801250 [ROBO2] group -| Akt
Abl -| arm (phosphorylation)
113818925 [SRGAP] -| Cdc42; Rho1
Akt -| sgg (phosphorylation)
sgg -| arm (phosphorylation)
113805826 [AIP3] -> Rap1
113818925 [SRGAP] -| the complex of zip + sqh/Mlc-c
the complex of 113814824 [WASL]/113827943 [WASL] + mbt -> 113803353 [ACTB_G1] group (113803353 [ACTB_G1], 113803357 [ACTB_G1], 113803358 [ACTB_G1], 113807592 [ACTB_G1], 113807593 [ACTB_G1], 113808947 [ACTB_G1], 113811028 [ACTB_G1], 113811029 [ACTB_G1], 113813020 [ACTB_G1], 113813021 [ACTB_G1], 113813026 [ACTB_G1], 113813111 [ACTB_G1], 113813123 [ACTB_G1], 113813130 [ACTB_G1], 113813140 [ACTB_G1], 113813151 [ACTB_G1], 113813172 [ACTB_G1], 113813180 [ACTB_G1], 113813191 [ACTB_G1], 113815114 [ACTB_G1], 113815115 [ACTB_G1], 113815116 [ACTB_G1], 113815117 [ACTB_G1], 113815118 [ACTB_G1], 113815119 [ACTB_G1], 113815120 [ACTB_G1], 113815121 [ACTB_G1], 113815123 [ACTB_G1], 113815124 [ACTB_G1], 113815125 [ACTB_G1], 113815126 [ACTB_G1], 113815127 [ACTB_G1], 113815128 [ACTB_G1], 113815129 [ACTB_G1], 113815131 [ACTB_G1], 113815132 [ACTB_G1], 113815133 [ACTB_G1], 113815135 [ACTB_G1], 113815136 [ACTB_G1], 113815137 [ACTB_G1], 113815141 [ACTB_G1], 113815143 [ACTB_G1], 113815145 [ACTB_G1], 113815146 [ACTB_G1], 113815147 [ACTB_G1], 113815148 [ACTB_G1], 113815149 [ACTB_G1], 113815150 [ACTB_G1], 113815153 [ACTB_G1], 113815154 [ACTB_G1], 113815155 [ACTB_G1], 113815156 [ACTB_G1], 113815157 [ACTB_G1], 113816161 [ACTB_G1], 113818739 [ACTB_G1], 113819236 [ACTB_G1], 113819243 [ACTB_G1], 113819245 [ACTB_G1], 113819250 [ACTB_G1], 113819251 [ACTB_G1], 113819252 [ACTB_G1], 113819253 [ACTB_G1], 113819257 [ACTB_G1], 113819261 [ACTB_G1], 113819271 [ACTB_G1], 113828166 [ACTB_G1], 138859165 [ACTB_G1], 138859789 [ACTB_G1], 138859790 [ACTB_G1], 138859793 [ACTB_G1], 138859800 [ACTB_G1])
cora --- alpha-Spec
Cdc42 -> IRSp53
IRSp53 -> 113803353 [ACTB_G1] group (indirect effect)
Pax -| 113820333 [ARF6]
113820333 [ARF6] -> 113811220 [RAC1]
Lar --- Lar
Lar -> Liprin-alpha
Liprin-alpha -> Grip
113802662 [NPHS1] group (113802662 [NPHS1], 113805085 [NPHS1], 113813958 [NPHS1], 138863215 [NPHS1]) --- 113802662 [NPHS1] group; 113802349 [KIRREL] group (113802349 [KIRREL], 113809448 [KIRREL], 113824879 [KIRREL], 113828096 [KIRREL])
113802349 [KIRREL] group -> pyd; dock; the complex of baz + par-6 + aPKC
dock -> 113814824 [WASL]/113827943 [WASL] (indirect effect)
113814824 [WASL]/113827943 [WASL] -> Arpc5 group (Arpc5, Arpc1, Arp3, Arp2, Arpc2, 113808452 [ARPC4], 138862689 [ARPC4], 113823755 [ARPC3]) (indirect effect)
Arpc5 group -> 113803353 [ACTB_G1] group
pyd -> 113805826 [AIP3] (indirect effect)
113805826 [AIP3] -> 113803353 [ACTB_G1] group
113802662 [NPHS1] group -> pyd; dock; the complex of baz + par-6 + aPKC
113802349 [KIRREL] group --- 113802662 [NPHS1] group; 113802349 [KIRREL] group
Rho1/113811220 [RAC1] -> Pax (indirect effect)
113812176 [PRKCA] -> 113815719 [P38]; 113819710 [JNK]/138860386 [JNK]; rl (indirect effect)
113823770 [DOK2] -> vap (indirect effect)
cno -> 113827813 [SSX2IP]; 113803830 [SORBS1]; Cdc42
113827813 [SSX2IP] -> 113803353 [ACTB_G1] group
113803830 [SORBS1] -> 113803353 [ACTB_G1] group
vari -> 113803353 [ACTB_G1] group (indirect effect)
sl -> Calcium cation (indirect effect)
sl -> rl (indirect effect)
cora -> 113803353 [ACTB_G1] group (indirect effect)
drk -> Pi3K21B/Pi3K92E/113818252 [PIK3CA_B_D] (indirect effect)
Pi3K21B/Pi3K92E/113818252 [PIK3CA_B_D] -> Akt (indirect effect)
113801310 [VAV] -> sl (indirect effect)
Pi3K21B/Pi3K92E/113818252 [PIK3CA_B_D] -> Pdk1 (indirect effect)
Pdk1 -> Akt (indirect effect)

Genes:
113811230: hemicentin-2 [K06756]
Nrg (113820073): neuroglian isoform X1 [K06756]
alpha-Spec (113823841): spectrin alpha chain isoform X1 [K06114]
beta-Spec (113801627): spectrin beta chain isoform X3 [K06115]
kst (113828757): spectrin alpha chain, non-erythrocytic 1 isoform X1 [K06115]
113803353: actin-3, muscle-specific [K05692]
113803357: actin-3, muscle-specific-like [K05692]
113803358: actin-3, muscle-specific [K05692]
113807592: actin-2, muscle-specific [K05692]
113807593: actin-2 [K05692]
113808947: actin, cytoplasmic A3a-like [K05692]
113811028: actin-2, muscle-specific [K05692]
113811029: actin-3, muscle-specific [K05692]
113813020: actin, cytoplasmic 1 [K05692]
113813021: actin, cytoplasmic A3a [K05692]
113813026: actin-5C [K05692]
113813111: actin-2, muscle-specific [K05692]
113813123: actin, muscle [K05692]
113813130: actin, muscle [K05692]
113813140: actin, muscle [K05692]
113813151: actin-5, muscle-specific [K05692]
113813172: actin-2, muscle-specific [K05692]
113813180: actin-2, muscle-specific-like [K05692]
113813191: actin, muscle [K05692]
113815114: actin, muscle [K05692]
113815115: actin-2, muscle-specific [K05692]
113815116: actin-3, muscle-specific [K05692]
113815117: actin, muscle-like [K05692]
113815118: actin, muscle [K05692]
113815119: actin, muscle [K05692]
113815120: actin, muscle [K05692]
113815121: actin, muscle isoform X2 [K05692]
113815123: actin-3, muscle-specific [K05692]
113815124: actin, muscle [K05692]
113815125: actin-3, muscle-specific [K05692]
113815126: actin-57B [K05692]
113815127: actin, muscle [K05692]
113815128: actin-57B-like [K05692]
113815129: actin-2, muscle-specific [K05692]
113815131: actin-5, muscle-specific-like [K05692]
113815132: actin, muscle [K05692]
113815133: actin, muscle [K05692]
113815135: actin, muscle-type A2 [K05692]
113815136: actin-2, muscle-specific [K05692]
113815137: actin, muscle [K05692]
113815141: actin, alpha skeletal muscle-like [K05692]
113815143: actin-2, muscle-specific-like [K05692]
113815145: actin, alpha skeletal muscle-like [K05692]
113815146: actin, alpha skeletal muscle [K05692]
113815147: actin, alpha skeletal muscle [K05692]
113815148: actin-2, muscle-specific-like [K05692]
113815149: actin, alpha cardiac muscle 2 [K05692]
113815150: actin-2, muscle-specific [K05692]
113815153: actin-2, muscle-specific-like [K05692]
113815154: actin-2, muscle-specific-like [K05692]
113815155: actin-2, muscle-specific [K05692]
113815156: actin-2, muscle-specific [K05692]
113815157: actin-2, muscle-specific [K05692]
113816161: actin-3, muscle-specific [K05692]
113818739: actin-3, muscle-specific [K05692]
113819236: actin-57B [K05692]
113819243: actin-2, muscle-specific [K05692]
113819245: actin-2, muscle-specific [K05692]
113819250: actin-2, muscle-specific-like [K05692]
113819251: actin-2, muscle-specific-like [K05692]
113819252: actin-2, muscle-specific [K05692]
113819253: actin, muscle-like [K05692]
113819257: actin-2, muscle-specific [K05692]
113819261: actin, muscle-like [K05692]
113819271: actin, muscle [K05692]
113828166: actin-3, muscle-specific [K05692]
138859165: actin, muscle-like [K05692]
138859789: actin, alpha cardiac muscle 2-like [K05692]
138859790: actin-2, muscle-specific-like [K05692]
138859793: actin, muscle-like [K05692]
138859800: actin, muscle-like [K05692]
PlexA (113813593): plexin A3 isoform X1 [K06820]
113800499: tubulin alpha-1C chain-like isoform X1 [K07374]
113800820: tubulin alpha-2 chain isoform X1 [K07374]
113803515: tubulin alpha-3 chain-like [K07374]
113807080: tubulin alpha-1 chain [K07374]
113812727: tubulin alpha-1A chain [K07374]
113813376: tubulin alpha-1A chain [K07374]
113815189: tubulin alpha-1 chain [K07374]
113816410: tubulin alpha-1D chain isoform X2 [K07374]
113816906: tubulin alpha-3 chain-like [K07374]
113816907: tubulin alpha-1 chain-like isoform X1 [K07374]
113825593: tubulin alpha-2/alpha-4 chain [K07374]
113827788: tubulin alpha-3 chain [K07374]
113827940: tubulin alpha chain [K07374]
113828297: tubulin alpha-1 chain [K07374]
113829550: tubulin alpha chain [K07374]
113806076: tubulin beta-1 chain [K07375]
113816095: tubulin beta-1 chain [K07375]
113818224: tubulin beta-4A chain-like [K07375]
113820001: tubulin beta-4B chain [K07375]
113822630: tubulin beta-2 chain [K07375]
113824407: tubulin beta-4B chain isoform X1 [K07375]
113826673: tubulin beta-4B chain [K07375]
113826677: tubulin beta-4B chain isoform X1 [K07375]
113825602: tyrosine kinase receptor Cad96Ca [K04362; EC 2.7.10.1]
cora (113826562): protein 4.1 homolog isoform X1 [K23961]
Fas2 (113812800): fasciclin-2 [K06491]
Appl (113821478): amyloid-beta-like protein isoform X1 [K04520]
Nrx-IV (113816044): neurexin-4 isoform X1 [K07380]
Sh (113825731): potassium voltage-gated channel protein Shaker [K04874]
113822791: dynein light chain 1, cytoplasmic isoform X1 [K10418]
NetA (113810817): netrin-1 [K06843]
113803399: tyrosine-protein kinase Src64B-like [K05704; EC 2.7.10.2]
113809176: tyrosine-protein kinase Src64B [K05704; EC 2.7.10.2]
Rho1 (113820365): ras-like GTP-binding protein Rho1 isoform X3 [K04513]
Cdc42 (113805842): cdc42 homolog [K04393]
113811220: ras-related C3 botulinum toxin substrate 1 [K04392]
sl (113828575): 1-phosphatidylinositol 4,5-bisphosphate phosphodiesterase gamma-1 [K01116; EC 3.1.4.11]
unc-5 (113825798): netrin receptor UNC5C isoform X1 [K07521]
113817688: tyrosine-protein phosphatase non-receptor type 11 isoform X1 [K07293; EC 3.1.3.48]
113800972: protein slit [K06839]
113811035: protein slit [K06839]
113801250: protein sax-3 [K06754]
113801252: protein sax-3 [K06754]
113806140: roundabout homolog 1 [K06754]
113825761: roundabout homolog 2 [K06754]
113829415: protein sax-3 [K06754]
113829829: protein sax-3 isoform X1 [K06754]
113818925: SLIT-ROBO Rho GTPase-activating protein 1 [K07526]
Abl (113812175): tyrosine-protein kinase ABL1 isoform X6 [K06619; EC 2.7.10.2]
Akt (113812859): RAC-alpha serine/threonine-protein kinase isoform X1 [K04456; EC 2.7.11.1]
sgg (113810832): glycogen synthase kinase-3 beta isoform X1 [K03083; EC 2.7.11.26]
arm (113818946): armadillo segment polarity protein isoform X1 [K02105]
113803100: CDK5 and ABL1 enzyme substrate 2 isoform X1 [K28621]
113802662: nephrin-like isoform X1 [K24496]
113805085: nephrin [K24496]
113813958: nephrin-like isoform X1 [K24496]
138863215: nephrin-like [K24496]
113814824: actin nucleation-promoting factor WASL-like [K23612]
113827943: actin nucleation-promoting factor WASL isoform X1 [K23612]
mbt (113822797): serine/threonine-protein kinase PAK mbt isoform X1 [K05736; EC 2.7.11.1]
zip (113830103): myosin heavy chain, non-muscle isoform X1 [K10352]
sqh (113820650): myosin regulatory light chain sqh [K12757]
Mlc-c (113806074): myosin-2 essential light chain [K12751]
IRSp53 (113820021): uncharacterized protein IRSp53 isoform X1 [K05627]
Pax (113799969): LIM domain-binding protein 3 isoform X1 [K05760]
113820333: ADP-ribosylation factor 6 [K07941]
113802349: irregular chiasm C-roughest protein [K25874]
113809448: irregular chiasm C-roughest protein isoform X1 [K25874]
113824879: LOW QUALITY PROTEIN: irregular chiasm C-roughest protein [K25874]
113828096: irregular chiasm C-roughest protein-like [K25874]
pyd (113824346): tight junction protein ZO-1 isoform X1 [K05701]
113805826: uncharacterized protein isoform X1 [K05631]
dock (113803558): SH2/SH3 adapter protein dreadlocks isoform X1 [K19862]
Arp2 (113812648): actin-related protein 2-B isoform X2 [K17260]
Arp3 (113810170): actin-related protein 3-A [K18584]
Arpc1 (113828827): actin-related protein 2/3 complex subunit 1A-B [K05757]
Arpc2 (113818199): probable actin-related protein 2/3 complex subunit 2 [K05758]
113823755: actin-related protein 2/3 complex subunit 3 [K05756]
113808452: actin-related protein 2/3 complex subunit 4 [K05755]
138862689: actin-related protein 2/3 complex subunit 4 [K05755]
Arpc5 (113826245): actin-related protein 2/3 complex subunit 5-C [K05754]
baz (113805534): partitioning defective 3 homolog isoform X10 [K04237]
par-6 (113828126): partitioning defective 6 homolog gamma [K06093]
aPKC (113830010): uncharacterized protein aPKC isoform X1 [K06069; EC 2.7.11.13]
113812176: protein kinase C, brain isozyme [K02677; EC 2.7.11.13]
113815719: mitogen-activated protein kinase 14 isoform X1 [K04441; EC 2.7.11.24]
113819710: stress-activated protein kinase JNK-like isoform X1 [K04440; EC 2.7.11.24]
138860386: stress-activated protein kinase JNK-like isoform X1 [K04440; EC 2.7.11.24]
rl (113801201): mitogen-activated protein kinase 1 [K04371; EC 2.7.11.24]
113823770: docking protein 2 [K20234]
vap (113822181): ras GTPase-activating protein 1 [K04352]
Csk (113821987): tyrosine-protein kinase CSK isoform X2 [K05728; EC 2.7.10.4]
Pi3K92E (113812601): phosphatidylinositol 4,5-bisphosphate 3-kinase catalytic subunit delta isoform isoform X1 [K00922; EC 2.7.1.153]
113818252: LOW QUALITY PROTEIN: phosphatidylinositol 4,5-bisphosphate 3-kinase catalytic subunit alpha isoform [K00922; EC 2.7.1.153]
Pi3K21B (113810630): phosphatidylinositol 3-kinase regulatory subunit alpha isoform X1 [K02649]
drk (113817579): growth factor receptor-bound protein 2 isoform X1 [K04364]
Pdk1 (113830594): 3-phosphoinositide-dependent protein kinase 1 [K06276; EC 2.7.11.1]
113804348: integrin beta-PS isoform X1 [K05719]
113819144: integrin beta-PS-like [K05719]
113830322: integrin beta-PS isoform X1 [K05719]
cno (113800510): afadin [K05702]
Rap1 (113809417): ras-related protein Rap-1b isoform X3 [K04353]
Lar (113812264): tyrosine-protein phosphatase Lar [K05695; EC 3.1.3.48]
113809717: neuroligin-3 isoform X1 [K07378]
113812070: neuroligin-4, X-linked [K07378]
113816093: neuroligin-4, X-linked-like [K07378]
113820499: neuroligin-3 [K07378]
Liprin-alpha (113811261): liprin-alpha-1 [K26226]
Grip (113829906): glutamate receptor-interacting protein 2 isoform X1 [K20251]
mim (113818265): serine-rich adhesin for platelets isoform X1 [K20128]
113827813: afadin- and alpha-actinin-binding protein [K06085]
113803830: uncharacterized protein [K06086]
vari (113814930): protein PALS2 isoform X1 [K28619]
113801310: protein vav isoform X1 [K05730]
113804603: arrestin homolog [K13805]
113821994: arrestin homolog isoform X2 [K13805]
113822592: arrestin homolog [K13805]
113822594: arrestin homolog [K13805]
113826108: arrestin homolog [K13805]
113826109: arrestin homolog [K13805]
113826114: arrestin homolog [K13805]
113826121: arrestin homolog [K13805]
113826122: arrestin homolog [K13805]
113826123: arrestin homolog [K13805]
113826125: arrestin homolog [K13805]
113826126: arrestin homolog [K13805]
113826130: arrestin homolog [K13805]
113828910: arrestin homolog [K13805]
113829135: arrestin homolog [K13805]
113829524: arrestin homolog [K13805]
113829525: arrestin homolog [K13805]
Dsor1 (113829534): dual specificity mitogen-activated protein kinase kinase 1 isoform X1 [K04368; EC 2.7.12.2]
113823555: TNF receptor-associated factor 6-like [K03175; EC 2.3.2.27]
